Membrane Metabolism in Viridibacillus arvi DSM 16317
Subsystem of EMBL GEMs Viridibacillus arvi DSM 16317, a genome-scale metabolic model of Viridibacillus arvi DSM 16317. It holds 9 reactions and 1 gene.
The model file names no subsystems; reactions are grouped by the subsystem or pathway that their identifiers have in BiGG, VMH, KEGG or MetaCyc, so a group may be only a fragment of its pathway.

reaction | equation | compartment | EC | gene rule | PMID
FASm220 | 3 H+ + (S)-Methylmalonyl-CoA + 2 NADPH + Arachidic acid => CO2 + CoA + H2O + 2 NADP+ + Methyl behenic acid | cytosol | - | AMD00_RS01830 | -
FASm240 | 3 H+ + (S)-Methylmalonyl-CoA + 2 NADPH + Methyl behenic acid => CO2 + CoA + H2O + 2 NADP+ + Dimethyl lignoceric acid | cytosol | - | AMD00_RS01830 | -
FASm260 | 3 H+ + (S)-Methylmalonyl-CoA + 2 NADPH + Dimethyl lignoceric acid => CO2 + CoA + H2O + 2 NADP+ + Tri-methyl hexacosanoate | cytosol | - | AMD00_RS01830 | -
FASm280 | 3 H+ + (S)-Methylmalonyl-CoA + 2 NADPH + Tri-methyl hexacosanoate => CO2 + CoA + H2O + 2 NADP+ + Tetra-methyl octacosanoate | cytosol | - | AMD00_RS01830 | -
PDIMAS | 2 H+ + 2 Tetra-methyl octacosanoate + Phthiocerol A => 2 H2O + Phthiocerol dimycocerosate A (Mtb) | cytosol | - | - | -
PREPTHS | 14 H+ + 2 Malonyl-CoA + 2 (S)-Methylmalonyl-CoA + 10 NADPH + Eicosanoyl-ACP (n-C20:0) => 2 CO2 + 4 CoA + 5 H2O + 10 NADP+ + Phthiocerol precursor bound ACP | cytosol | - | - | -
PREPHACPH | H2O + Phthiocerol precursor bound ACP => Acyl carrier protein + H+ + Phthiocerol precursor | cytosol | - | - | -
PHTHDLS | H+ + Phthiocerol precursor => CO2 + Phthiodolone | cytosol | - | - | -
PHTHS | S-Adenosyl-L-methionine + NADPH + Phthiodolone => S-Adenosyl-L-homocysteine + NADP+ + Phthiocerol A | cytosol | - | - | -